L-threonine degradation via oxydo-reductase pathway in Neiella marina

Class: Amino-acid degradation. Proteins placed by automatic annotation (unreviewed entries).

Sub-pathway: glycine from L-threonine
Step 1 of 2: L-threonine 3-dehydrogenase (EC 1.1.1.103). Genes: tdh (GCM10011369_36120, A0A8J2XQ54)
  L-threonine + NAD(+) = (2S)-2-amino-3-oxobutanoate + NADH + H(+) [RHEA:13161]
Step 2 of 2: glycine C-acetyltransferase (EC 2.3.1.29). Genes: kbl (GCM10011369_36130, A0A8J2UAL7)
  glycine + acetyl-CoA = (2S)-2-amino-3-oxobutanoate + CoA [RHEA:20736]
